MapMan bin: Cytoskeleton > actin and tubulin folding > post-CCT Tubulin folding pathway > TFC tubulin folding cofactors > TFC-D cofactor
Species: Ostreococcus lucimarinus
Database: MapMan bin assignment (Mercator4 X4, Ensembl Plants 39)
Identifier: 20.3.3.1.4
Parent bin: Cytoskeleton > actin and tubulin folding > post-CCT Tubulin folding pathway > TFC tubulin folding cofactors

Genes assigned to this bin (1):
- OSTLU_31950 (hypothetical protein)
